A KEGG organism pathway
Organism: Catenulispora acidiphila (Prokaryotes > Bacteria > Actinomycetota > Catenulispora)
Projected from a reference pathway through KEGG orthologs, so not all of it need apply to this organism.

Reaction sequence 1
1) D-Fructose 6-phosphate => D-Glucosamine 6-phosphate. L-Glutamine + D-Fructose 6-phosphate <=> L-Glutamate + D-Glucosamine 6-phosphate (R00768, EC 2.6.1.16). Catalysed by glutamine---fructose-6-phosphate transaminase (isomerizing): Caci_0983, Caci_2618, Caci_7717.
2) D-Glucosamine 6-phosphate <=> alpha-D-Glucosamine 1-phosphate. alpha-D-Glucosamine 1-phosphate <=> D-Glucosamine 6-phosphate (R02060, EC 5.4.2.10). Catalysed by phosphoglucosamine mutase: Caci_0973.
3) alpha-D-Glucosamine 1-phosphate => N-Acetyl-alpha-D-glucosamine 1-phosphate. Acetyl-CoA + alpha-D-Glucosamine 1-phosphate <=> CoA + N-Acetyl-alpha-D-glucosamine 1-phosphate (R05332, EC 2.3.1.157). Catalysed by bifunctional UDP-N-acetylglucosamine pyrophosphorylase / glucosamine-1-phosphate N-acetyltransferase: Caci_0168.
4) N-Acetyl-alpha-D-glucosamine 1-phosphate => UDP-N-acetyl-alpha-D-glucosamine. UTP + N-Acetyl-alpha-D-glucosamine 1-phosphate <=> Diphosphate + UDP-N-acetyl-alpha-D-glucosamine (R00416, EC 2.7.7.23). Catalysed by bifunctional UDP-N-acetylglucosamine pyrophosphorylase / glucosamine-1-phosphate N-acetyltransferase: Caci_0168.
5) UDP-N-acetyl-alpha-D-glucosamine => UDP-N-acetyl-3-(1-carboxyvinyl)-D-glucosamine. Phosphoenolpyruvate + UDP-N-acetyl-alpha-D-glucosamine <=> UDP-N-acetyl-3-(1-carboxyvinyl)-D-glucosamine + Orthophosphate (R00660, EC 2.5.1.7). Catalysed by UDP-N-acetylglucosamine 1-carboxyvinyltransferase: Caci_1223, Caci_1470.
6) UDP-N-acetyl-3-(1-carboxyvinyl)-D-glucosamine => UDP-N-acetylmuramate. UDP-N-acetylmuramate + NAD+ <=> UDP-N-acetyl-3-(1-carboxyvinyl)-D-glucosamine + NADH + H+ (R03191, EC 1.3.1.98). Catalysed by UDP-N-acetylmuramate dehydrogenase: Caci_0900. Alternatively: UDP-N-acetylmuramate + NADP+ <=> UDP-N-acetyl-3-(1-carboxyvinyl)-D-glucosamine + NADPH + H+ (R03192, EC 1.3.1.98). Catalysed by UDP-N-acetylmuramate dehydrogenase: Caci_0900.

Reaction sequence 2
1) D-Fructose 6-phosphate <=> D-Mannose 6-phosphate. D-Mannose 6-phosphate <=> D-Fructose 6-phosphate (R00772, EC 5.3.1.8). Catalysed by mannose-6-phosphate isomerase: Caci_2248.
2) D-Mannose 6-phosphate <=> D-Mannose 1-phosphate (R01818, EC 5.4.2.8). Catalysed by phosphomannomutase: Caci_0803, Caci_7604.
3) D-Mannose 1-phosphate <=> GDP-mannose. GTP + D-Mannose 1-phosphate <=> Diphosphate + GDP-mannose (R00885, EC 2.7.7.13). Catalysed by mannose-1-phosphate guanylyltransferase: Caci_7616; mannose-1-phosphate guanylyltransferase: Caci_4590.

Reaction sequence 3
1) alpha-D-Galactose => alpha-D-Galactose 1-phosphate. ATP + alpha-D-Galactose <=> ADP + alpha-D-Galactose 1-phosphate (R01092, EC 2.7.1.6). Catalysed by galactokinase: Caci_7279.
2) alpha-D-Galactose 1-phosphate <=> UDP-alpha-D-galactose. UDP-glucose + alpha-D-Galactose 1-phosphate <=> D-Glucose 1-phosphate + UDP-alpha-D-galactose (R00955, EC 2.7.7.12). Catalysed by UDPglucose--hexose-1-phosphate uridylyltransferase: Caci_7278.

Reaction sequence 4 (genes listed for only part of it)
1) alpha-D-Glucose => alpha-D-Glucose 6-phosphate. ATP + alpha-D-Glucose <=> ADP + alpha-D-Glucose 6-phosphate (R01786, EC 2.7.1.2). Catalysed by glucokinase: Caci_0661, Caci_2260, Caci_2663, Caci_5908, Caci_6063.
2) alpha-D-Glucose 6-phosphate <=> D-Glucose 1-phosphate. Reaction R00959. No gene is listed for this step.
3) D-Glucose 1-phosphate <=> UDP-glucose. UTP + D-Glucose 1-phosphate <=> Diphosphate + UDP-glucose (R00289, EC 2.7.7.9). Catalysed by UTP--glucose-1-phosphate uridylyltransferase: Caci_0112, Caci_2547, Caci_2629.

Further reactions
- 1,6-Anhydro-N-acetyl-beta-muramate => N-Acetylmuramic acid 6-phosphate. ATP + 1,6-Anhydro-N-acetyl-beta-muramate + H2O <=> ADP + N-Acetylmuramic acid 6-phosphate (R12755, EC 2.7.1.170). Catalysed by anhydro-N-acetylmuramic acid kinase: Caci_4523.
- UDP-glucose => UDP-glucuronate. UDP-glucose + H2O + 2 NAD+ <=> UDP-glucuronate + 2 NADH + 2 H+ (R00286, EC 1.1.1.22). Catalysed by UDPglucose 6-dehydrogenase: Caci_7670.
- UDP-glucose <=> UDP-alpha-D-galactose (R00291, EC 5.1.3.2). Catalysed by UDP-glucose 4-epimerase: Caci_1465, Caci_4023, Caci_5580, Caci_6671, Caci_8171, Caci_8174, Caci_8337.
- D-Glucosamine 6-phosphate => D-Fructose 6-phosphate. D-Glucosamine 6-phosphate + H2O <=> D-Fructose 6-phosphate + Ammonia (R00765, EC 3.5.99.6). Catalysed by glucosamine-6-phosphate deaminase: Caci_1961.
- UDP-N-acetyl-alpha-D-glucosamine <=> UDP-N-acetyl-D-mannosamine (R00420, EC 5.1.3.14). Catalysed by UDP-N-acetylglucosamine 2-epimerase (non-hydrolysing): Caci_7641.
- Chitin => N-Acetyl-D-glucosamine. Chitin + H2O <=> N-Acetyl-D-glucosamine + Chitin (R01206, EC 3.2.1.14). Catalysed by chitinase: Caci_3717, Caci_5624, Caci_6134, Caci_6135.
- N-Acetyl-D-glucosamine 6-phosphate => D-Glucosamine 6-phosphate. N-Acetyl-D-glucosamine 6-phosphate + H2O <=> D-Glucosamine 6-phosphate + Acetate (R02059, EC 3.5.1.25). Catalysed by N-acetylglucosamine-6-phosphate deacetylase: Caci_7714, Caci_8130.
- N-Acetyl-D-glucosamine => N-Acetyl-D-glucosamine 6-phosphate. Protein N(pi)-phospho-L-histidine + N-Acetyl-D-glucosamine <=> Protein histidine + N-Acetyl-D-glucosamine 6-phosphate (R05199, EC 2.7.1.193). Catalysed by sugar PTS system EIIA component: Caci_8114; N-acetylglucosamine PTS system EIICBA or EIICB component: Caci_8111.
- D-Glucosaminide => D-Glucosamine. D-Glucosamine + D-Glucosaminide <=> D-Glucosaminide + H2O (R01966, EC 3.2.1.165). Catalysed by exo-1,4-beta-D-glucosaminidase: Caci_7497.
- Chitin => Chitobiose. Chitin + H2O <=> Chitobiose + Chitin (R02334, EC 3.2.1.14). Catalysed by chitinase: Caci_3717, Caci_5624, Caci_6134, Caci_6135.
- Chitobiose => N-Acetyl-D-glucosamine. Chitobiose + H2O <=> 2 N-Acetyl-D-glucosamine (R00022, EC 3.2.1.52). Catalysed by beta-N-acetylhexosaminidase: Caci_3167, Caci_4512, Caci_7718; hexosaminidase: Caci_4251, Caci_4810, Caci_5654, Caci_7198, Caci_8105.
- N-Acetylmuramic acid 6-phosphate <=> N-Acetyl-D-glucosamine 6-phosphate. (R)-Lactate + N-Acetyl-D-glucosamine 6-phosphate <=> N-Acetylmuramic acid 6-phosphate + H2O (R08555, EC 4.2.1.126). Catalysed by N-acetylmuramic acid 6-phosphate etherase: Caci_4517.
- N-Acetylmuramate => N-Acetylmuramic acid 6-phosphate. N-Acetylmuramate + Protein N(pi)-phospho-L-histidine <=> N-Acetylmuramic acid 6-phosphate + Protein histidine (R08559, EC 2.7.1.192). Catalysed by sugar PTS system EIIA component: Caci_8114.
- alpha-D-Glucose 6-phosphate <=> beta-D-Fructose 6-phosphate (R02740, EC 5.3.1.9). Catalysed by glucose-6-phosphate isomerase: Caci_7561.
- alpha-D-Glucose 6-phosphate <=> D-Fructose 6-phosphate (R13199, EC 5.3.1.9). Catalysed by glucose-6-phosphate isomerase: Caci_7561.
- D-Glucose 1-phosphate => dTDP-glucose. dTTP + D-Glucose 1-phosphate <=> Diphosphate + dTDP-glucose (R02328, EC 2.7.7.24). Catalysed by glucose-1-phosphate thymidylyltransferase: Caci_8194.
- UDP-glucose => UDP-6-sulfoquinovose. UDP-glucose + Sulfite <=> UDP-6-sulfoquinovose + H2O (R05775, EC 3.13.1.1). Catalysed by UDP-sulfoquinovose synthase: Caci_6269.
- 1,4-beta-D-Xylan => D-Xylose. D-Xylose + 1,4-beta-D-Xylan <=> 1,4-beta-D-Xylan + H2O (R01433, EC 3.2.1.37). Catalysed by xylan 1,4-beta-xylosidase: Caci_3599, Caci_3822.
- Arabinan => L-Arabinose. Arabinan + H2O <=> Arabinan + L-Arabinose (R01762, EC 3.2.1.55). Catalysed by alpha-L-arabinofuranosidase: Caci_3590, Caci_4317; non-reducing end alpha-L-arabinofuranosidase: Caci_2728, Caci_2729, Caci_4873, Caci_4882, Caci_4927, Caci_4931, Caci_4972, Caci_5160, Caci_5223, Caci_7478.
- D-Fructose => D-Fructose 6-phosphate. ATP + D-Fructose <=> ADP + D-Fructose 6-phosphate (R00760, EC 2.7.1.4). Catalysed by fructokinase: Caci_5753.
- D-Glucose => alpha-D-Glucose 6-phosphate. Protein N(pi)-phospho-L-histidine + D-Glucose <=> Protein histidine + alpha-D-Glucose 6-phosphate (R02738, EC 2.7.1.199). Catalysed by sugar PTS system EIIA component: Caci_8114.

Compounds on the reference map, across all species
UDP-glucose; D-Glucose; UDP-N-acetyl-alpha-D-glucosamine; UDP-alpha-D-galactose; D-Fructose 6-phosphate; D-Fructose; GDP-mannose; D-Glucose 1-phosphate; N-Acetyl-D-glucosamine; D-Mannose; UDP-glucuronate; D-Xylose; UDP-D-xylose; D-Glucuronate; UDP-N-acetyl-D-galactosamine; D-Arabinose; L-Arabinose; alpha-D-Glucose; D-Mannose 6-phosphate; GDP-L-fucose; D-Glucosamine; D-Galacturonate; D-Glucosamine 6-phosphate; N-Acetyl-D-glucosamine 6-phosphate; GDP-glucose; alpha-D-Galactose 1-phosphate; Chitin; ADP-glucose; CDP-glucose; UDP-D-galacturonate; D-Mannose 1-phosphate; N-Acetyl-D-mannosamine; alpha-D-Glucose 6-phosphate; Pectin; Chitosan; dTDP-glucose; UDP-L-arabinose; GDP-D-mannuronate; alpha-D-Galactose; L-Fucose; UDP-N-acetylmuramate; N-Acetyl-D-galactosamine; UDP-N-acetyl-D-mannosamine; UDP-apiose; Chitobiose; D-Galactosamine; GDP-L-galactose; 1,4-beta-D-Xylan; Arabinan; N-Acetylmuramate; L-Fucose 1-phosphate; UDP-alpha-D-galactofuranose; alpha-D-Xylose 1-phosphate; beta-L-Arabinose 1-phosphate; 1-Phospho-alpha-D-galacturonate; N-Acetyl-D-mannosamine 6-phosphate; N-Acetyl-alpha-D-glucosamine 1-phosphate; UDP-N-acetyl-3-(1-carboxyvinyl)-D-glucosamine; D-Glucuronate 1-phosphate; D-Glucosaminide; alpha-D-Glucosamine 1-phosphate; N-Acetyl-D-galactosamine 6-phosphate; D-Galactosamine 6-phosphate; UDP-6-sulfoquinovose; GDP-L-gulose; alpha-D-Arabinopyranose 1-phosphate; N-Acetylmuramic acid 6-phosphate; GDP-D-arabinopyranose; N-Acetyl-alpha-D-galactosamine 1-phosphate; UDP-L-arabinofuranose; 1,6-Anhydro-N-acetyl-beta-muramate; N-Acetylmuramic acid alpha-1-phosphate; alpha-D-Galactosamine 1-phosphate

This pathway is Amino sugar and nucleotide sugar metabolism - Catenulispora acidiphila.
KEGG pathway cai00520
Class: Metabolism > Glycan biosynthesis and metabolism

Modules complete in this genome
- UDP-Gal biosynthesis, Gal => UDP-Gal (M00554)
- UDP-GlcNAc biosynthesis, prokaryotes, Fru-6P => UDP-GlcNAc (M00909)
- UDP-MurNAc biosynthesis, Fru-6P => UDP-MurNAc (M00995)
- GDP-Man biosynthesis, Fru-6P => GDP-Man (M01000)

Related pathways
- Glycolysis / Gluconeogenesis; Pentose and glucuronate interconversions; Fructose and mannose metabolism; Galactose metabolism; Ascorbate and aldarate metabolism; Starch and sucrose metabolism; Streptomycin biosynthesis; Polyketide sugar unit biosynthesis; Acarbose and validamycin biosynthesis; Biosynthesis of various nucleotide sugars; Peptidoglycan biosynthesis
